Organism: Zea mays CML52
Source: MaizeGDB_E2P2_CML52 E2P2 pathway table (computationally predicted pathway/genome database)
The source copy stores no step order; order and directions below are inferred from shared metabolites.

Reactions in order:
1. UDP-α-D-glucose + scopoletin => H+ + scopolin + UDP (EC 2.4.1.128)
   enzyme: scopoletin glucosyltransferase, encoded by Zm00019ab055400, Zm00019ab149590, Zm00019ab340450, Zm00019ab386700
2. S-adenosyl-L-methionine + trans-caffeate => H+ + ferulate + S-adenosyl-L-homocysteine (EC 2.1.1.68)
   enzyme: caffeate O-methyltransferase, encoded by Zm00019ab162700

Genes (5): Zm00019ab055400, Zm00019ab149590, Zm00019ab340450, Zm00019ab386700, Zm00019ab162700

The pathway described above is: superpathway of scopolin and esculin biosynthesis

Identifier: PWY-7186
Synonyms: post-harvest physiological deterioration hydroxycoumarin and hydrocycoumarin glucoside biosynthesis; PPD hydroxycoumarin and hydrocycoumarin glucoside biosynthesis
Pathway class: Coumarins Biosynthesis

Summary (from the reference record of this pathway):
General Background In cassava, rapid post-harvest physiological deterioration (PPD) causes significant losses for farmers each year. Cassava is an important staple food crop in developing countries and serves as the second highest source of calories in sub-Saharan Africa. Unfortunately, around a quarter of the annual cassava crop can be lost due to PPD in Africa [PMID 21526968]. Therefore, efforts are underway to characterize the biochemical pathways that contribute to PPD. The formation of scopolin,scopoletin, esculin, and esculetin begins in cassava plants shortly after they are cut and there is strong evidence that scopoletin contributes to the deterioration of cassava tubers. Scopoletin (7-hydroxy-6-methoxy coumarin) is a hydroxycoumarin. It is found in a number of plant species including Arabidopsis, cassava, sweet potato, sunflower, cotton and tobacco [PMID 19004461, 18547395]. Scopoletin is thought to be involved in plant defense responses. In tobacco, accumulation of scopoletin was shown to strongly correlate with tobacco mosaic virus-induced localized acquired resistance [PMID 12060240]. Scopoletin appears to have many pharmacological effects as well, such as antidepressant [PMID 20599906], anti-arthritic [PMID 21078410],and anti-gastro-esophageal inflammatory [PMID 21163341]. It may also help to ameliorate insulin resistance [PMID 20886413] treat of hypertriglyceridemia [PMID 17786283]. In addition, it was also shown to have antitermite activity [PMID 20563628]. About This Pathway Despite the importance of this pathway for plant and human health, many details on the reactions and enzymes involved in scopolin and scopoletin biosynythesis remain unclear, and may differ between different species. The first reaction, presumably catalyzed by a phenylalanine ammonia lyase in cassava, is likely found in all species. However, the downstream reactions including hydroxylations, isomerizations, etc., are generally less-well characterized and likely less conserved. For instance, genetic and biochemical evidence in Arabidopsis support the conclusion that in this species scopoletin is derived from feruloyl-CoA, not ferulate [PMID 18547395], as shown in the scopoletin biosynthesis parthway. However, experiments carried out using isotopically labeled substrates did not reveal a CoA dependence for scopolin biosynthesis in cassava as depicted in this pathway [PMID 19004461]. At least three different biosynthetic routes for scopolin have been suggested [PMID 19004461] however, isotopic feeding experiments reveal that the dominant pathway for scopolin biosynthesis proceeds through ferulate. In contrast, esculetin and esculin are primarily made via 2'4'-dihydroxycinnamate. Only a small amount of esculetin is methylated to form scopoletin in Manihot esculenta [PMID 19004461].
